Gluconeogenesis in Wohlfahrtiimonas chitiniclastica SH04

Class: Carbohydrate biosynthesis. Proteins placed by automatic annotation (unreviewed entries).

Member: glucose-6-phosphate isomerase (EC 5.3.1.9). Genes: pgi (F387_01457, L8XUE4)
  alpha-D-glucose 6-phosphate = beta-D-fructose 6-phosphate [RHEA:11816]
Member: triose-phosphate isomerase (EC 5.3.1.1). Genes: tpiA (F387_00378, L8XVS6)
  D-glyceraldehyde 3-phosphate = dihydroxyacetone phosphate [RHEA:18585]
Member: phosphoenolpyruvate carboxykinase (ATP) (EC 4.1.1.49). Genes: pckA (F387_00387, L8XW62)
  oxaloacetate + ATP = phosphoenolpyruvate + ADP + CO2 [RHEA:18617]
Member: pyruvate carboxylase (EC 6.4.1.1). Genes: F387_00189 (L8XY01)
  hydrogencarbonate + pyruvate + ATP = oxaloacetate + ADP + phosphate + H(+) [RHEA:20844]
